# Starch and sucrose metabolism - Catellatospora sp. IY07-71
KEGG pathway cati00500
Organism: Catellatospora sp. IY07-71 (Prokaryotes > Bacteria > Actinomycetota > Catellatospora)
The steps and any description are KEGG's general ones. This genome's genes are matched to them by orthology.
Class: Metabolism > Carbohydrate metabolism

Glycogen biosynthesis, glucose-1P => glycogen/starch (module M00854, complete in this genome)
1) D-Glucose 1-phosphate => UDP-glucose. UTP + D-Glucose 1-phosphate <=> Diphosphate + UDP-glucose (R00289, EC 2.7.7.9). Catalysed by UTP--glucose-1-phosphate uridylyltransferase: CS0771_17860.
2) UDP-glucose => Amylose. UDP-glucose + Amylose <=> UDP + Amylose (R00292, EC 2.4.1.11). Catalysed by glycogen synthase: CS0771_21090.
3) From the substrate of step 1: D-Glucose 1-phosphate => ADP-glucose. Reaction R00948. No gene is listed for this step.
4) ADP-glucose => Amylose. Reaction R02421. No gene is listed for this step.
5) Amylose <=> Starch (R02110, EC 2.4.1.18). Catalysed by 1,4-alpha-glucan branching enzyme: glgB (CS0771_21080).

Further reactions
  Starch => Maltodextrin. Starch + n H2O <=> (n+1) Maltodextrin (R11261, EC 3.2.1.68). Catalysed by isoamylase: glgX (CS0771_50550).
  D-Glucose => D-Glucose 6-phosphate. ATP + D-Glucose <=> ADP + D-Glucose 6-phosphate (R00299, EC 2.7.1.2). Catalysed by glucokinase: CS0771_53430, CS0771_69520, CS0771_74300, CS0771_09680.
  alpha,alpha-Trehalose => D-Glucose. alpha,alpha-Trehalose + H2O <=> 2 D-Glucose (R00010, EC 3.2.1.28). Catalysed by alpha,alpha-trehalase: CS0771_34760.
  D-Glucose 6-phosphate <=> D-Fructose 6-phosphate (R00771, EC 5.3.1.9). Catalysed by glucose-6-phosphate isomerase: pgi (CS0771_72110); glucose/mannose-6-phosphate isomerase: CS0771_04400.
  UDP-glucose + D-Glucose 6-phosphate => alpha,alpha'-Trehalose 6-phosphate. UDP-glucose + alpha-D-Glucose 6-phosphate <=> UDP + alpha,alpha'-Trehalose 6-phosphate (R02737, EC 2.4.1.15). Catalysed by trehalose 6-phosphate synthase: CS0771_43280, otsA_3 (CS0771_44730), otsA_4 (CS0771_46440), CS0771_46480, otsA_1 (CS0771_01460), otsA_2 (CS0771_32970), CS0771_34190.
  alpha,alpha'-Trehalose 6-phosphate => alpha,alpha-Trehalose. alpha,alpha'-Trehalose 6-phosphate + H2O <=> alpha,alpha-Trehalose + Orthophosphate (R02778, EC 3.1.3.12). Catalysed by trehalose 6-phosphate phosphatase: CS0771_51930.
  Cellulose => Cellobiose. Cellulose + H2O <=> Cellulose + Cellobiose (R02886, EC 3.2.1.91). Catalysed by cellulose 1,4-beta-cellobiosidase: CS0771_03290, CS0771_15770, CS0771_35730.
  Cellobiose => D-Glucose. Cellobiose + H2O <=> 2 D-Glucose (R00306, EC 3.2.1.21). Catalysed by beta-glucosidase: CS0771_44530, CS0771_60710, CS0771_66940, CS0771_20290, bglX (CS0771_33730), CS0771_38180, CS0771_40780; beta-glucosidase: CS0771_66850, bglB_2 (CS0771_68520), bglB_1 (CS0771_22280), CS0771_26330, CS0771_26840, CS0771_36010, CS0771_38430, CS0771_38490.
  6-Phospho-beta-D-glucosyl-(1,4)-D-glucose => D-Glucose 6-phosphate + D-Glucose. 6-Phospho-beta-D-glucosyl-(1,4)-D-glucose + H2O <=> D-Glucose + D-Glucose 6-phosphate (R00839, EC 3.2.1.86). Catalysed by 6-phospho-beta-glucosidase: CS0771_45240, CS0771_04120.
  Cellulose => Cellodextrin. Cellulose + H2O <=> Cellulose + Cellodextrin (R11307, EC 3.2.1.4). Catalysed by endoglucanase: CS0771_41720, CS0771_41730, CS0771_42440, CS0771_56790, CS0771_65320, CS0771_75550, CS0771_76910, CS0771_24750, CS0771_26720, CS0771_29310.
  Cellodextrin => Cellobiose + D-Glucose. Cellodextrin + (n-2) H2O <=> (n-2) D-Glucose + Cellobiose (R02887, EC 3.2.1.21). Catalysed by beta-glucosidase: CS0771_44530, CS0771_60710, CS0771_66940, CS0771_20290, bglX, CS0771_38180, CS0771_40780; beta-glucosidase: CS0771_66850, bglB_2, bglB_1, CS0771_26330, CS0771_26840, CS0771_36010, CS0771_38430, CS0771_38490.
  Cellodextrin <=> Cellobiose (R11308, EC 3.2.1.4, 3.2.1.91). Catalysed by endoglucanase: CS0771_41720, CS0771_41730, CS0771_42440, CS0771_56790, CS0771_65320, CS0771_75550, CS0771_76910, CS0771_24750, CS0771_26720, CS0771_29310; cellulose 1,4-beta-cellobiosidase: CS0771_03290, CS0771_15770, CS0771_35730.
  Starch <=> Dextrin + Maltose (R02112, EC 3.2.1.1). Catalysed by alpha-amylase: CS0771_75330, CS0771_75860, CS0771_18260.
  Maltose => D-Glucose. Maltose + H2O <=> 2 D-Glucose (R00028, EC 3.2.1.20). Catalysed by alpha-glucosidase: CS0771_76350, CS0771_18250, CS0771_18310, CS0771_25670, CS0771_26590.
  Maltodextrin => Maltose. Maltodextrin + H2O <=> Maltose (R11262, EC 3.2.1.1). Catalysed by alpha-amylase: CS0771_75330, CS0771_75860, CS0771_18260.
  Sucrose => D-Glucose + D-Fructose. Sucrose + H2O <=> D-Fructose + D-Glucose (R00801, EC 3.2.1.20). Catalysed by alpha-glucosidase: CS0771_76350, CS0771_18250, CS0771_18310, CS0771_25670, CS0771_26590.
  D-Fructose => D-Fructose 6-phosphate. ATP + D-Fructose <=> ADP + D-Fructose 6-phosphate (R00760, EC 2.7.1.4). Catalysed by fructokinase: CS0771_19090.
  beta-D-Glucoside => D-Glucose. beta-D-Glucoside + H2O <=> D-Glucose + ROH (R03527, EC 3.2.1.21). Catalysed by beta-glucosidase: CS0771_44530, CS0771_60710, CS0771_66940, CS0771_20290, bglX, CS0771_38180, CS0771_40780; beta-glucosidase: CS0771_66850, bglB_2, bglB_1, CS0771_26330, CS0771_26840, CS0771_36010, CS0771_38430, CS0771_38490.

Modules complete in this genome
  Glycogen biosynthesis, glucose-1P => glycogen/starch (M00854)
